Pathway: Sesquiterpenoid and triterpenoid biosynthesis - Occallatibacter riparius
KEGG pathway orp00909
Organism: Occallatibacter riparius (Prokaryotes > Bacteria > Acidobacteriota > Occallatibacter)
Genes are placed on KEGG's reference pathway by orthology. The organism may not use every step.
Only part of this genome's gene assignments is listed here.
Class: Metabolism > Metabolism of terpenoids and polyketides

## Reactions
- Squalene <=> Diploptene (R07322, EC 5.4.99.17). Catalysed by squalene-hopene/tetraprenyl-beta-curcumene cyclase: shc (MOP44_14955).
- Squalene => Diplopterol. Squalene + H2O <=> Diplopterol (R07323, EC 4.2.1.129). Catalysed by squalene-hopene/tetraprenyl-beta-curcumene cyclase: shc.
